Dimethylallyl diphosphate biosynthesis in Myroides odoratus

Class: Isoprenoid biosynthesis. Proteins placed by automatic annotation (unreviewed entries).

Other members. Genes: idi (NCTC11179_02032, A0A378RQ93)
